Organism: Veillonella parvula DSM 2008, genome GCF_000024945.1 (Negativicutes); 8 of 10 orthologous groups of one pathway present.

- ThrA, Homoserine dehydrogenase (COG0460; EC 1.1.1.3): VPAR_RS04555 (WP_012864342.1, 429 aa)
  (1) L-homoserine + NAD(+) = L-aspartate 4-semialdehyde + NADH + H(+). (2) L-homoserine + NADP(+) = L-aspartate 4-semialdehyde + NADPH + H(+)
- MetA, Homoserine O-succinyltransferase (COG1897; EC 2.3.1.46): VPAR_RS01335 (WP_004697897.1, 319 aa)
  L-homoserine + succinyl-CoA = O-succinyl-L-homoserine + CoA
- MetC, Cystathionine gamma-synthase (COG0626; EC 2.5.1.48): VPAR_RS01325 (WP_012863844.1, 377 aa)
  O-succinyl-L-homoserine + L-cysteine = L,L-cystathionine + succinate + H(+)
- MET17, O-acetylhomoserine sulfhydrylase (COG2873; EC 2.5.1.49): VPAR_RS01340 (WP_012863846.1, 423 aa)
  O-acetyl-L-homoserine + methanethiol = L-methionine + acetate + H(+)
- MetE, Methionine synthase II (cobalamin-independent) (COG0620; EC 2.1.1.14): VPAR_RS03165 (WP_012864139.1, 373 aa)
  5-methyltetrahydropteroyltri-L-glutamate + L-homocysteine = tetrahydropteroyltri-L-glutamate + L-methionine
- MetH1, Methionine synthase I (cobalamin-dependent), methyltransferase domain (COG0646; EC 2.1.1.13): VPAR_RS09430 (WP_012865040.1, 811 aa)
  (6S)-5-methyl-5,6,7,8-tetrahydrofolate + L-homocysteine = (6S)-5,6,7,8-tetrahydrofolate + L-methionine
- MetH2, Methionine synthase I, cobalamin-binding domain (COG1410; EC 2.1.1.13): VPAR_RS09425 (WP_012865039.1, 255 aa), VPAR_RS09430 (WP_012865040.1, 811 aa)
  (6S)-5-methyl-5,6,7,8-tetrahydrofolate + L-homocysteine = (6S)-5,6,7,8-tetrahydrofolate + L-methionine
- MetK, S-adenosylmethionine synthetase (COG0192; EC 2.5.1.6): VPAR_RS04285 (WP_004695665.1, 396 aa)
  L-methionine + ATP + H2O = S-adenosyl-L-methionine + phosphate + diphosphate
Not found in this genome: MET2 (COG2021), MetK2 (COG1812)

Pathway or system: Methionine biosynthesis.
